Target: Gmfb
Organism: Mus musculus (translated from human by orthology)
Evidence: text mining, prediction, high-throughput screens or automatic expansion of pathway diagrams; not curated as such by hand
Identifier: Q9CQI3
Protein name: Glia maturation factor beta

Text-mined or predicted regulation:
1. Transcription factors without a cited paper, each regulates transcription of Gmfb: Bach2, Zzz3 [ReMap, DoRothEA confidence D]; Ctcf, Ets1, Gata2, Gata3, Hnf4a, Mitf, Stat1, Tfap2c [PAZAR, DoRothEA confidence D]; Foxa1 [HOCOMOCO, JASPAR, PAZAR, DoRothEA confidence C]